Protein glycosylation in Enterospora canceri

Class: Protein modification. Proteins placed by automatic annotation (unreviewed entries).

Member: dolichyl-phosphate-mannose--protein mannosyltransferase (EC 2.4.1.109). Genes: PMT1 (ECANGB1_1342, A0A1Y1S6A1)
  a di-trans,poly-cis-dolichyl beta-D-mannosyl phosphate + L-seryl-[protein] = 3-O-(alpha-D-mannosyl)-L-seryl-[protein] + a di-trans,poly-cis-dolichyl phosphate + H(+) [RHEA:17377]
  a di-trans,poly-cis-dolichyl beta-D-mannosyl phosphate + L-threonyl-[protein] = 3-O-(alpha-D-mannosyl)-L-threonyl-[protein] + a di-trans,poly-cis-dolichyl phosphate + H(+) [RHEA:53396]
Member: dolichyl-phosphate beta-D-mannosyltransferase (EC 2.4.1.83). Genes: DPM1 (ECANGB1_896, A0A1Y1S762)
  a di-trans,poly-cis-dolichyl phosphate + GDP-alpha-D-mannose = a di-trans,poly-cis-dolichyl beta-D-mannosyl phosphate + GDP [RHEA:21184]
